Organism: Didymodactylos carnosus. Proteins placed by automatic annotation (unreviewed entries).

Sub-pathway: hypotaurine from L-cysteine
Step 1 of 2: cysteine dioxygenase (EC 1.13.11.20). Genes: GPM918_LOCUS7120 (A0A813XDC9), GPM918_LOCUS11438 (A0A814DK29), GPM918_LOCUS14660 (A0A814I5S6)
  L-cysteine + O2 = 3-sulfino-L-alanine + H(+) [RHEA:20441]

Not placed at a step:
Other members. Genes: GPM918_LOCUS18765 (A0A814P740), GPM918_LOCUS33234 (A0A815L958), GPM918_LOCUS45820 (A0A816ET16)

Pathway: taurine biosynthesis (organosulfur biosynthesis) in Didymodactylos carnosus.
